# Hydrogenophaga crocea BA0156

Carbohydrate-active enzymes of this genome, by CAZy family (locus or protein name [GenBank protein]).
Taxonomy ID: 2716225
Lineage: cellular organisms; Bacteria; Pseudomonadati; Pseudomonadota; Betaproteobacteria; Burkholderiales; Comamonadaceae; Hydrogenophaga
Glycoside Hydrolases (GH) in 14 proteins; GlycosylTransferases (GT) in 37 proteins; Polysaccharide Lyases (PL) in 1 proteins; Carbohydrate Esterases (CE) in 3 proteins; Carbohydrate-Binding Modules (CBM) in 3 proteins

GH3 (1): G9Q37_02130 (NagZ) [QIM51014.1]
GH15 (1): G9Q37_19575 [QIM54195.1]
GH23 (4): G9Q37_04415 [QIM51431.1]; G9Q37_04010 [QIM51355.1]; G9Q37_21100 [QIM54484.1]; G9Q37_19605 [QIM54865.1]
GH23+CBM50 (1): G9Q37_07850 [QIM52059.1]
GH73 (1): G9Q37_20440 (FlgJ) [QIM54358.1]
GH102 (1): G9Q37_16715 [QIM53677.1]
GH103 (2): G9Q37_10510 (MltB) [QIM52546.1]; G9Q37_03300 [QIM51228.1]
GH171 (1): G9Q37_07995 [QIM52084.1]
GH186 (1): G9Q37_12435 [QIM52893.1]
GHnc (1): G9Q37_07550 (MltG) [QIM52002.1]
GT2 (9): G9Q37_18335 [QIM53977.1]; G9Q37_00380 [QIM50694.1]; G9Q37_09810 [QIM52417.1]; G9Q37_06840 (fragment) [QIM51874.1]; G9Q37_04645 [QIM51475.1]; G9Q37_12440 (MdoH) [QIM52894.1]; G9Q37_21595 [QIM54574.1]; G9Q37_01850 [QIM50960.1]; G9Q37_20370 [QIM54873.1]
GT4 (12): G9Q37_06825 [QIM51871.1]; G9Q37_07410 [QIM51977.1]; G9Q37_06820 [QIM51870.1]; G9Q37_18340 [QIM53978.1]; G9Q37_10705 [QIM52584.1]; G9Q37_11455 [QIM52717.1]; G9Q37_06815 [QIM51869.1]; G9Q37_07975 [QIM52080.1]; G9Q37_00390 [QIM50696.1]; G9Q37_00375 [QIM50693.1]; G9Q37_00400 [QIM50698.1]; G9Q37_00370 [QIM50692.1]
GT19 (1): G9Q37_08800 (LpxB) [QIM54717.1]
GT20 (1): G9Q37_19570 (OtsA) [QIM54194.1]
GT28 (2): G9Q37_20070 [QIM54286.1]; G9Q37_12645 (MurG) [QIM54775.1]
GT30 (1): G9Q37_01870 [QIM50964.1]
GT51 (3): G9Q37_20760 [QIM54421.1]; G9Q37_10445 [QIM52534.1]; G9Q37_12580 (MtgA) [QIM54773.1]
GT56 (1): G9Q37_21590 [QIM54573.1]
GT104 (1): G9Q37_09710 (EarP) [QIM52398.1]
GT119 (2): G9Q37_12650 (FtsW) [QIM54776.1]; G9Q37_12560 (RodA) [QIM52915.1]
GT121 (2): G9Q37_01865 [QIM50963.1]; G9Q37_06835 [QIM51873.1]
GTnc (2): G9Q37_01855 [QIM50961.1]; G9Q37_06805 (fragment) [QIM51867.1]
PLnc (1): G9Q37_13265 [QIM53046.1]
CE4 (2): G9Q37_09840 [QIM52422.1]; G9Q37_01955 (PuuE) [QIM50980.1]
CE11 (1): G9Q37_12615 [QIM52924.1]
CBM50 (2): G9Q37_09580 [QIM52377.1]; G9Q37_16640 [QIM53662.1]